A KEGG organism pathway
Organism: Chlorobaculum limnaeum (Prokaryotes > Bacteria > Chlorobiota > Chlorobaculum)
Derived from the reference map by orthology, which does not show that the pathway is active here.

Reaction sequence 1:
Step 1: Glycine + Lipoylprotein <=> [Protein]-S8-aminomethyldihydrolipoyllysine + CO2 (R03425, EC 1.4.4.2). Catalysed by glycine cleavage system P protein (glycine dehydrogenase) subunit 1: BIU88_02565; glycine cleavage system P protein (glycine dehydrogenase) subunit 2: BIU88_11825.
Step 2: [Protein]-S8-aminomethyldihydrolipoyllysine + Tetrahydrofolate <=> Dihydrolipoylprotein + 5,10-Methylenetetrahydrofolate + Ammonia (R04125, EC 2.1.2.10). Catalysed by glycine cleavage system T protein (aminomethyltransferase): BIU88_02025.
Step 3: Dihydrolipoylprotein <=> Lipoylprotein. Dihydrolipoylprotein + NAD+ <=> Lipoylprotein + NADH + H+ (R03815, EC 1.8.1.4). Catalysed by dihydrolipoyl dehydrogenase: BIU88_04405.
Step 4: From the substrate of step 2: Glycine + Tetrahydrofolate => Ammonia + 5,10-Methylenetetrahydrofolate. Glycine + Tetrahydrofolate + NAD+ <=> 5,10-Methylenetetrahydrofolate + Ammonia + CO2 + NADH + H+ (R01221, EC 1.4.1.27). Catalysed by glycine cleavage system P protein (glycine dehydrogenase) subunit 1: BIU88_02565; glycine cleavage system P protein (glycine dehydrogenase) subunit 2: BIU88_11825; dihydrolipoyl dehydrogenase: BIU88_04405; glycine cleavage system T protein (aminomethyltransferase): BIU88_02025; glycine cleavage system H protein: BIU88_02560.

Reaction sequence 2 (genes listed for only part of it):
Step 1: Octanoyl-[acp] => [Lipoyl-carrier protein E2]-N6-octanoyl-L-lysine. Reaction R12427. No gene is listed for this step.
Step 2: [Lipoyl-carrier protein E2]-N6-octanoyl-L-lysine => Enzyme N6-(dihydrolipoyl)lysine. [Lipoyl-carrier protein E2]-N6-octanoyl-L-lysine + [Fe-S] cluster scaffold protein carrying a [4Fe-4S]2+ cluster + 2 S-Adenosyl-L-methionine + 2 Reduced [2Fe-2S] ferredoxin + 8 H+ <=> Enzyme N6-(dihydrolipoyl)lysine + [Fe-S] cluster scaffold protein + 2 Hydrogen sulfide + 4 Fe2+ + 2 L-Methionine + 2 5'-Deoxyadenosine + 2 Oxidized [2Fe-2S] ferredoxin (R12423, EC 2.8.1.8). Catalysed by lipoyl synthase: BIU88_05670.
Step 3: From the substrate of step 1: Octanoyl-[acp] => [Glycine cleavage system H]-N6-octanoyl-L-lysine. Octanoyl-[acp] + Glycine cleavage system H <=> [Glycine cleavage system H]-N6-octanoyl-L-lysine + Acyl-carrier protein (R12428, EC 2.3.1.181). Catalysed by lipoyl(octanoyl) transferase: BIU88_04095.
Step 4: [Glycine cleavage system H]-N6-octanoyl-L-lysine => Dihydrolipoylprotein. [Glycine cleavage system H]-N6-octanoyl-L-lysine + [Fe-S] cluster scaffold protein carrying a [4Fe-4S]2+ cluster + 2 S-Adenosyl-L-methionine + 2 Reduced [2Fe-2S] ferredoxin + 8 H+ <=> Dihydrolipoylprotein + [Fe-S] cluster scaffold protein + 2 Hydrogen sulfide + 4 Fe2+ + 2 L-Methionine + 2 5'-Deoxyadenosine + 2 Oxidized [2Fe-2S] ferredoxin (R12424, EC 2.8.1.8). Catalysed by lipoyl synthase: BIU88_05670.

Further reactions:
  Enzyme N6-(dihydrolipoyl)lysine <=> Enzyme N6-(lipoyl)lysine. Enzyme N6-(dihydrolipoyl)lysine + NAD+ <=> Enzyme N6-(lipoyl)lysine + NADH + H+ (R07618, EC 1.8.1.4). Catalysed by dihydrolipoyl dehydrogenase: BIU88_04405.

This pathway is Lipoic acid metabolism - Chlorobaculum limnaeum.
KEGG pathway clz00785
Class: Metabolism > Metabolism of cofactors and vitamins

Modules complete in this genome:
  Glycine cleavage system (M00621)
  Pyruvate oxidation, pyruvate => acetyl-CoA (M00307)
